syringetin biosynthesis

Organism: Olea europaea var. sylvestris
Source: Oeuropaea_sylvestrisCyc enzyme list, placed on PMN pathways by enzyme name (computationally predicted pathway/genome database)

Steps:
1. (+)-dihydrokaempferol + NADPH + dioxygen => (+)-taxifolin + NADP+ + H2O (EC 1.14.13.21; RXN-525)
   enzyme: flavonoid 3'-monooxygenase, encoded by Oeu017179.1, Oeu023233.2, Oeu007866.2, Oeu033934.1, Oeu057201.1, Oeu052312.1, Oeu052316.1, Oeu047992.2, Oeu057867.1, Oeu043647.1, Oeu015488.1, Oeu017729.1, Oeu006529.1, Oeu027325.1, Oeu004986.1
2. (+)-taxifolin + dioxygen + NADPH + H+ => (+)-dihydromyricetin + NADP+ + H2O (EC 1.14.13; RXN-13718)
   no enzyme is linked to this step in the database
3. (+)-dihydromyricetin + 2-oxoglutarate + dioxygen => myricetin + succinate + CO2 + H2O (EC 1.14.20.6; RXN-8450)
   no enzyme is linked to this step in the database
4. S-adenosyl-L-methionine + myricetin => H+ + laricitrin + S-adenosyl-L-homocysteine (EC 2.1.1.267; RXN-8451)
   no enzyme is linked to this step in the database
5. S-adenosyl-L-methionine + laricitrin => syringetin + S-adenosyl-L-homocysteine + H+ (EC 2.1.1.267; RXN-8452)
   no enzyme is linked to this step in the database

Genes (15): Oeu017179.1, Oeu023233.2, Oeu007866.2, Oeu033934.1, Oeu057201.1, Oeu052312.1, Oeu052316.1, Oeu047992.2, Oeu057867.1, Oeu043647.1, Oeu015488.1, Oeu017729.1, Oeu006529.1, Oeu027325.1, Oeu004986.1

Identifier: PWY-5391
Pathway class: Flavonol Biosynthesis
Linked pathways: (+)-dihydrokaempferol -> flavonol biosynthesis
Evidence in the reference record: computational

Summary (from the reference record of this pathway):
General background: The 3',5'-methylated flavonol syringetin and its precursor myricetin has been found throughout the plant kingdom (e.g. [PMID 1367884] [PMID 10856635] [PMID 14690384] [PMID 15806302] but as for many other flavonoids the glycosylated derivatives occur more frequently than their aglycons. The occurrence of laricitrin, the 3'-monomethylated derivative of myricetin and direct precursor for syringetin has been verified during metabolic profiling in plants [PMID 17002441]. That demonstrates the existence of that compound (and its glucosides) on its own, indicating that laricitrin is not merely a transient intermediate of the pathway as assumed earlier. The pharmaceutical importance for human health has been demonstrated for many flavonols (for example pinobanksin biosynthesis, kaempferol glycoside biosynthesis (Arabidopsis), rutin biosynthesis). Similar reports exist with regard to myricetin and its methylated derivatives. The therapeutic potential of these compounds are considerable, as antioxidants as well as their use as anti-inflammatory, antiartherosclerotic and antithrombotic agents that have been revealed in related animal research (reviewed by [PMID 9251891]). Moreover, myricetin was found to reduce the danger of skin cancer, indicating its usefulness as an anticarcinogen [PMID 3128399]. About the pathway: The enzymatic step(s) representing the entry towards the biosynthetic route of syringetin are catalyzed by enzymes that form the intermediate dihydromyricetin. That is the first flavonol bearing three hydroxyl groups on the flavonoid B-ring. Dihydromyricetin is the branch point flavonol that is central to both the formation of syringetin and the biosynthesis of corresponding anthocyanins such as delphinidin (see anthocyanin biosynthesis (delphinidin 3-O-glucoside)) and derivatives thereof (e.g. petunidin, hirsutin, ternatin). The enzymes catalyzing the formation of dihydromyrecetin are cytochrome P450 dependent monooxygenases that either introduce two hydroxyl groups to dihydrokaempferol (flavonoid 3',5'-hydroxylases)(e.g. [PMID 10476065]) or form that compound using the successive interconnection of flavonoid 3'-hydroxylase (e.g. [PMID 10504566]) and flavonoid 3',5'-hydroxylase (e.g. [PMID 10567704]) via dihydroquercetin. The 2-oxoglutarate dependent flavonol synthase catalyzing the formation of flavonols from dihydroflavonols (EC 1.14.11.23) have been found in several plants [PMID 16556978] [PMID 12620339] [PMID 12782296] however the specific conversion of dihyromyricetin to myricetin remains to be corroborated. The final step in the pathway, the 3'- and 5'-O-methylation forming laricitrin and syringetin, respectively is carried out by a unique O-methyltransferase (CrOMT2) that catalyzes two consecutive methylation steps on the same substrate. It was demonstrated that dihydromyricetin was also a suitable substrate for this enzyme. The methylation pattern corresponds to the glycosides and anthocyanins found in Catharanthus roseus which supports the involvement of CrOMT2 in their biosynthesis [PMID 12482447].
